Organism: Superficieibacter HKU1, genome GCF_029319185.1 (Gammaproteobacteria); 6 of 6 orthologous groups of one pathway present.

- GdhA, Glutamate dehydrogenase (COG0334; EC 1.4.1.2;EC 1.4.1.4): P0H77_RS09820 (WP_194208477.1, 447 aa)
  L-glutamate + NAD(+) + H2O = 2-oxoglutarate + NH4(+) + NADH + H(+); L-glutamate + NADP(+) + H2O = 2-oxoglutarate + NH4(+) + NADPH + H(+)
- GlnA, Glutamine synthetase (COG0174; EC 6.3.1.2): P0H77_RS22815 (WP_103750909.1, 469 aa)
  L-glutamate + NH4(+) + ATP = L-glutamine + ADP + phosphate + H(+)
- GltB1, Glutamate synthase domain 1 (COG0067; EC 1.4.1.13): P0H77_RS02910 (WP_276163501.1, 1486 aa)
  2 L-glutamate + NADP(+) = L-glutamine + 2-oxoglutarate + NADPH + H(+)
- GltB2, Glutamate synthase domain 2 (COG0069; EC 1.4.1.13): P0H77_RS02910 (WP_276163501.1, 1486 aa)
  2 L-glutamate + NADP(+) = L-glutamine + 2-oxoglutarate + NADPH + H(+)
- GltB3, Glutamate synthase domain 3 (COG0070; EC 1.4.1.13): P0H77_RS02910 (WP_276163501.1, 1486 aa)
  2 L-glutamate + NADP(+) = L-glutamine + 2-oxoglutarate + NADPH + H(+)
- GltD, NADPH-dependent glutamate synthase small chain (COG0493; EC 1.4.1.13): P0H77_RS02905 (WP_276163500.1, 472 aa), P0H77_RS15475 (WP_276157915.1, 656 aa), P0H77_RS19510 (WP_276158864.1, 672 aa)
  2 L-glutamate + NADP(+) = L-glutamine + 2-oxoglutarate + NADPH + H(+)

Pathway or system: Glutamine biosynthesis.
